A KEGG organism pathway
Organism: Planctomyces sp. SH-PL62 (Prokaryotes > Bacteria > Planctomycetota > Planctomyces)
Genes are placed on KEGG's reference pathway by orthology. The organism may not use every step.

[Genes]
  VT85_12020: outer membrane channel protein [K12340]
  VT85_20570: Outer membrane efflux protein [K12340]
  gspF (VT85_20455): Putative type II secretion system protein F [K02455]
  epsF_4 (VT85_20460): Type II secretion system protein F [K02455]
  epsE_3 (VT85_20465): Type II secretion system protein E [K02454; EC 7.4.2.8]
  VT85_00325: bifunctional preprotein translocase subunit SecD/SecF [K12257]
  VT85_03120: preprotein translocase subunit SecE [K03073]
  VT85_22970: preprotein translocase subunit SecG [K03075]
  VT85_01195: preprotein translocase subunit SecY [K03076]
  VT85_00330: preprotein translocase subunit YajC [K03210]
  yidC (VT85_04070): Membrane protein insertase YidC [K03217]
  VT85_14345: preprotein translocase subunit SecA [K03070; EC 7.4.2.8]
  VT85_18280: preprotein translocase subunit SecA [K03070; EC 7.4.2.8]
  ftsY (VT85_23100): Signal recognition particle receptor FtsY [K03110]
  ffh (VT85_06275): Signal recognition particle protein [K03106; EC 3.6.5.4]
  VT85_03410: twin arginine translocase protein A [K03116]
  VT85_03415: twin arginine translocase protein A [K03116]
  tatC2 (VT85_13830): Sec-independent protein translocase protein TatCy [K03118]

The pathway described above: Bacterial secretion system - Planctomyces sp. SH-PL62
KEGG pathway plh03070
Class: Environmental Information Processing > Membrane transport
